# Protein modification > phosphorylation > atypical protein kinase (ABC1)

Organism: Zea mays
Source: MapMan bin assignment (MapMan store resource 537)

Genes assigned to this bin (19):
- LOC100382198 (uncharacterized LOC100382198)
- LOC100281496 (uncharacterized LOC100281496)
- LOC100279203 (putative ABC1 and kinase-like domain family protein)
- LOC100285244 (protein kinase-like)
- LOC100272650 (uncharacterized LOC100272650)
- LOC103626304 (protein ACTIVITY OF BC1 COMPLEX KINASE 7, chloroplastic)
- LOC103652847 (Protein kinase superfamily protein)
- Zm00001d049194
- LOC100281697 (ubiquinone biosynthesis protein ubiB)
- LOC103655317 (inosine triphosphate pyrophosphatase)
- LOC100304404 (uncharacterized LOC100304404)
- LOC103635101 (protein ABC transporter 1, mitochondrial)
- LOC100283906 (uncharacterized LOC100283906)
- LOC100281096 (protein kinase)
- LOC103645870 (uncharacterized aarF domain-containing protein kinase At1g71810, chloroplastic)
- LOC100286057 (ubiquinone biosynthesis protein ubiB)
- LOC100502250 (uncharacterized LOC100502250)
- LOC103630188 (uncharacterized LOC103630188)
- Zm00001d028489

Identifier: 18.4.22
Parent bin: Protein modification > phosphorylation
